# Redox homeostasis > tocopherol biosynthesis > tocopherol cyclase (VTE1/TC)

Organism: Beta vulgaris
Source: MapMan bin assignment (PLAZA 5.0)

Genes assigned to this bin (1):
- EL10Ac2g04046

Identifier: 10.6.5
Parent bin: Redox homeostasis > tocopherol biosynthesis
